Mertk
Organism: Mus musculus (translated from human by orthology)
Identifier: Q60805
Protein name: Tyrosine-protein kinase Mer

Regulation collected from pathway and interaction resources:
1. Mertk (Tyrosine-protein kinase Mer) activates Mertk [HINT, HPRD, HPRD-phos, InnateDB, Kinexus, PhosphoSite, SIGNOR, dbPTM, iPTMnet, phosphoELM; PMID 15673687, 19028587, 22662287, 24195762, 24219778, 27994735, 28032464, 28082036, 28724631, 31497954, 33114206, 33683117, 34543009, 34563964, 34600239, 8702477]
2. Gas6 (Growth arrest-specific protein 6) activates Mertk [CellChatDB, CellPhoneDB, CellTalkDB, EMBRACE, Fantom5, Guide2Pharma, HINT, HPMR, HPRD, ICELLNET, InnateDB, KEGG, Ramilowski2015, SIGNOR, STRING, SignaLink3, Wang, connectomeDB2020, iTALK, scConnect; PMID 27801848, 9160883, 8939948, 894, 23331499]
3. Pros1 (Vitamin K-dependent protein S) acts on Mertk [CellChatDB, CellTalkDB, ICELLNET, KEGG, connectomeDB2020; PMID 34631419, 25624460, 25568918, 25074926]
4. Pmch (Pro-MCH) acts on Mertk [CellChatDB, Cellinker; PMID 30501104]
5. Tub (Tubby protein) acts on Mertk [CellChatDB; PMID 20978475]
6. Tulp1 (Tubby-related protein 1) acts on Mertk [CellChatDB; PMID 20978474]
7. Zp3 (Zona pellucida sperm-binding protein 3) acts on Mertk [EMBRACE, Fantom5, HPMR, Ramilowski2015, connectomeDB2020, iTALK; PMID 7541556]
8. Signalling regulators without a cited paper, each inhibits Mertk: Adam10, Frk [KEGG]
9. Signalling regulators without a cited paper, each acts on Mertk: Lgals3 [CellPhoneDB]
10. Ar (Androgen receptor) regulates transcription of Mertk [HTRIdb; PMID 20610535]
11. Phosphorylation at Tyr744 by Mertk [HPRD, KEA, PhosphoSite, SIGNOR, phosphoELM; PMID 8702477]
12. Phosphorylation at Tyr748 by Mertk [HPRD, KEA, PhosphoSite, SIGNOR, phosphoELM; PMID 8702477]
13. Phosphorylation at Tyr749 by Mertk [HPRD, KEA, PhosphoSite, SIGNOR, phosphoELM; PMID 8702477]